1389713.6 (emmamglass/ProbioticsAndWomensHealth): Propanoate metabolism
Organism: Mycobacterium paragordonae
7 reactions and 15 genes.
The model file names no subsystems; reactions are grouped by the subsystem or pathway that their identifiers have in BiGG, VMH, KEGG or MetaCyc, so a group may be only a fragment of its pathway.
Gene identifiers with a prefix, such as mshg:MSG_00200, appear to be sequence matches in KEGG and can belong to other species.

- 2-Methylcitrate <-> cis-2-Methylaconitate + H2O in the cytosol. 2-Hydroxybutane-1,2,3-tricarboxylate hydro-lyase (EC 4.2.1.79), encoded by mshg:MSG_00200 or myo:OEM_03130.
- Propionate + ATP -> Propionyladenylate + PPi in the cytosol. ATP:propanoate adenyltransferase (EC 6.2.1.1, 6.2.1.17), encoded by mrb:Mrub_1301 or thb:N186_05780 or mgi:Mflv_4983 or mkn:MKAN_04185 or cwo:Cwoe_4442 or mmi:MMAR_5155 or rch:RUM_09930 or lok:Loa_02491.
- CoA + Propionyladenylate <-> AMP + H+ + Propionyl-CoA in the cytosol. Propionyladenylate:Coa Propionyltransferase (EC 6.2.1.1, 6.2.1.17), encoded by mrb:Mrub_1301 or thb:N186_05780 or mgi:Mflv_4983 or mkn:MKAN_04185 or cwo:Cwoe_4442 or mmi:MMAR_5155 or rch:RUM_09930 or lok:Loa_02491.
- Phosphate + Propionyl-CoA <-> Propionyl phosphate + CoA in the cytosol. PTAALT-RXN (EC 2.3.1.-, 2.3.1.222, 2.3.1.8), encoded by mcx:BN42_20129.
- ATP + Propionate <-> ADP + Propionyl phosphate in the cytosol. ATP:propanoate phosphotransferase (EC 2.7.2.1, 2.7.2.15), encoded by mli:MULP_00711.
- Methylisocitrate <-> Pyruvate + Succinate in the cytosol. (2S,3R)-3-Hydroxybutane-1,2,3-tricarboxylate pyruvate-lyase (EC 4.1.3.30), encoded by mit:OCO_02990 or cet:B8281_06830.
- Pyruvate + Malonyl-CoA <-> Acetyl-CoA + Oxaloacetate in the cytosol. Malonyl-Coa:Pyruvate Carboxytransferase (EC 2.1.3.1), encoded by mft:XA26_59530.